Organism: Phanerochaete carnosa HHB-10118-sp. Proteins placed by automatic annotation (unreviewed entries).

Other members. Genes: PHACADRAFT_265043 (K5VEE1), PHACADRAFT_83623 (K5WAX5), PHACADRAFT_175614 (K5WS50)

Pathway: protein sumoylation (protein modification) in Phanerochaete carnosa HHB-10118-sp.
